Protein homeostasis > autophagy > phagophore expansion > ATG8-binding cargo receptor activities > cargo receptor protein (ATI1/2)
Dioscorea dumetorum, MapMan bin assignment (PLAZA 5.0)

Identifier: 19.3.3.1.1
Parent bin: Protein homeostasis > autophagy > phagophore expansion > ATG8-binding cargo receptor activities

Genes assigned to this bin (1):
- DDU689G0354
